# 12 > 2 > 1 > 8

Organism: Solanum tuberosum
Source: MapMan bin assignment (Mercator4 v7, UniTato)

Genes assigned to this bin (2):
- Soltu.DM.08G017470
- Soltu.DM.11G023940

Identifier: 12.2.1.8
Parent bin: Cell division > cell cycle organisation > cell cycle control
